One subsystem of EMBL GEMs Plantibacter flavus 251, a genome-scale metabolic model of Plantibacter flavus 251: 44 reactions and 12 genes.
The model file names no subsystems; reactions are grouped by the subsystem or pathway that their identifiers have in BiGG, VMH, KEGG or MetaCyc, so a group may be only a fragment of its pathway.

reaction | equation | compartment | EC | gene rule | PMID
Acyl-CoA dehydrogenase (octanoyl-CoA) | Flavin adenine dinucleotide oxidized + Octanoyl-CoA (n-C8:0CoA) <=> Flavin adenine dinucleotide reduced + Trans-Oct-2-enoyl-CoA | cytosol | 1.3.99.3 | - | -
3-hydroxyacyl-CoA dehydratase (3-hydroxyoctanoyl-CoA) | (S)-3-Hydroxyoctanoyl-CoA <=> H2O + Trans-Oct-2-enoyl-CoA | cytosol | 4.2.1.74 | WP_079002471.1 | -
Acyl-CoA dehydrogenase (dodecanoyl-CoA) | Dodecanoyl-CoA (n-C12:0CoA) + Flavin adenine dinucleotide oxidized => Trans-Dodec-2-enoyl-CoA + Flavin adenine dinucleotide reduced | cytosol | 1.3.99.3 | - | -
3-hydroxyacyl-CoA dehydratase (3-hydroxydodecanoyl-CoA) | (S)-3-Hydroxydodecanoyl-CoA <=> Trans-Dodec-2-enoyl-CoA + H2O | cytosol | 4.2.1.74 | WP_079002471.1 | -
3-cis-2-trans-enoyl-CoA isomerase | Hexadecenoyl-CoA (n-C16:1CoA) <=> Trans-Hexadec-2-enoyl-CoA | cytosol | 5.3.3.8 | - | -
Acyl-CoA dehydrogenase (hexadecanoyl-CoA) | Flavin adenine dinucleotide oxidized + Palmitoyl-CoA (n-C16:0CoA) <=> Flavin adenine dinucleotide reduced + Trans-Hexadec-2-enoyl-CoA | cytosol | 1.3.99.3 | - | -
3-hydroxyacyl-CoA dehydratase (3-hydroxyhexadecanoyl-CoA) | (S)-3-Hydroxyhexadecanoyl-CoA <=> H2O + Trans-Hexadec-2-enoyl-CoA | cytosol | 4.2.1.74 | WP_079002471.1 | -
Acetyl-CoA C-acetyltransferase | 2 Acetyl-CoA <=> Acetoacetyl-CoA + Coenzyme A | cytosol | 2.3.1.9 | WP_064293790.1 or WP_079000482.1 or WP_079000836.1 or WP_079004057.1 | -
3-hydroxyacyl-CoA dehydrogenase (acetoacetyl-CoA) | Acetoacetyl-CoA + H+ + Nicotinamide adenine dinucleotide - reduced <=> (S)-3-Hydroxybutanoyl-CoA + Nicotinamide adenine dinucleotide | cytosol | 1.1.1.35 | WP_079002471.1 or WP_079003325.1 | -
3-hydroxyacyl-CoA dehydratase (3-hydroxybutanoyl-CoA) | (S)-3-Hydroxybutanoyl-CoA <=> Crotonoyl-CoA + H2O | cytosol | 4.2.1.55 | WP_079002471.1 | -
3-hydroxyacyl-CoA dehydrogenase (acetoacetyl-CoA) | (S)-3-Hydroxybutanoyl-CoA + Nicotinamide adenine dinucleotide => Acetoacetyl-CoA + H+ + Nicotinamide adenine dinucleotide - reduced | cytosol | 1.1.1.35 | WP_079002471.1 or WP_079003595.1 | -
3-ketoacyl-CoA thiolase | Acetoacetyl-CoA + Coenzyme A => 2 Acetyl-CoA | cytosol | 2.3.1.9 | WP_064293790.1 or WP_079004057.1 | -
Acetyl-CoA C-acyltransferase (butanoyl-CoA) (r) | Acetyl-CoA + Butanoyl-CoA <=> 3-Oxohexanoyl-CoA + Coenzyme A | cytosol | 2.3.1.9 | WP_064293790.1 or WP_079000836.1 or WP_079004057.1 | -
3-hydroxyacyl-CoA dehydrogenase (3-oxohexanoyl-CoA) | 3-Oxohexanoyl-CoA + H+ + Nicotinamide adenine dinucleotide - reduced <=> (S)-3-Hydroxyhexanoyl-CoA + Nicotinamide adenine dinucleotide | cytosol | 1.1.1.35 | WP_079002471.1 or WP_079003325.1 | -
3-hydroxyacyl-CoA dehydratase (3-hydroxyhexanoyl-CoA) | (S)-3-Hydroxyhexanoyl-CoA <=> H2O + Trans-Hex-2-enoyl-CoA | cytosol | 4.2.1.74 | WP_079002471.1 | -
3-hydroxyacyl-CoA dehydrogenase (3-oxohexanoyl-CoA) | (S)-3-Hydroxyhexanoyl-CoA + Nicotinamide adenine dinucleotide => 3-Oxohexanoyl-CoA + H+ + Nicotinamide adenine dinucleotide - reduced | cytosol | 1.1.1.35 | WP_079002471.1 or WP_079003595.1 | -
Acetyl-CoA C-acyltransferase (hexanoyl-CoA) (r) | Acetyl-CoA + Hexanoyl-CoA (n-C6:0CoA) <=> 3-Oxooctanoyl-CoA + Coenzyme A | cytosol | 2.3.1.9 | WP_064293790.1 or WP_079000836.1 or WP_079004057.1 | -
3-hydroxyacyl-CoA dehydrogenase (3-oxooctanoyl-CoA) | 3-Oxooctanoyl-CoA + H+ + Nicotinamide adenine dinucleotide - reduced <=> (S)-3-Hydroxyoctanoyl-CoA + Nicotinamide adenine dinucleotide | cytosol | 1.1.1.35 | WP_079002471.1 or WP_079003325.1 | -
3-hydroxyacyl-CoA dehydrogenase (3-oxooctanoyl-CoA) | (S)-3-Hydroxyoctanoyl-CoA + Nicotinamide adenine dinucleotide => 3-Oxooctanoyl-CoA + H+ + Nicotinamide adenine dinucleotide - reduced | cytosol | 1.1.1.35 | WP_079002471.1 or WP_079003595.1 | -
Acetyl-CoA C-acyltransferase (octanoyl-CoA) (r) | Acetyl-CoA + Octanoyl-CoA (n-C8:0CoA) <=> 3-Oxodecanoyl-CoA + Coenzyme A | cytosol | 2.3.1.9 | WP_064293790.1 or WP_079000836.1 or WP_079004057.1 | -
3-hydroxyacyl-CoA dehydrogenase (3-oxodecanoyl-CoA) | 3-Oxodecanoyl-CoA + H+ + Nicotinamide adenine dinucleotide - reduced <=> (S)-3-Hydroxydecanoyl-CoA + Nicotinamide adenine dinucleotide | cytosol | 1.1.1.35 | WP_079002471.1 or WP_079003325.1 | -
3-hydroxyacyl-CoA dehydratase (3-hydroxydecanoyl-CoA) | (S)-3-Hydroxydecanoyl-CoA <=> Trans-Dec-2-enoyl-CoA + H2O | cytosol | 4.2.1.74 | WP_079002471.1 | -
3-hydroxyacyl-CoA dehydrogenase (3-oxodecanoyl-CoA) | (S)-3-Hydroxydecanoyl-CoA + Nicotinamide adenine dinucleotide => 3-Oxodecanoyl-CoA + H+ + Nicotinamide adenine dinucleotide - reduced | cytosol | 1.1.1.35 | WP_079002471.1 or WP_079003595.1 | -
Acetyl-CoA C-acyltransferase (dodecanoyl-CoA) (r) | Acetyl-CoA + Dodecanoyl-CoA (n-C12:0CoA) <=> 3-Oxotetradecanoyl-CoA + Coenzyme A | cytosol | 2.3.1.9 | WP_064293790.1 or WP_079000836.1 or WP_079004057.1 | -
3-hydroxyacyl-CoA dehydrogenase (3-oxotetradecanoyl-CoA) | 3-Oxotetradecanoyl-CoA + H+ + Nicotinamide adenine dinucleotide - reduced <=> (S)-3-Hydroxytetradecanoyl-CoA + Nicotinamide adenine dinucleotide | cytosol | 1.1.1.35 | WP_079002471.1 or WP_079003325.1 | -
3-hydroxyacyl-CoA dehydratase (3-hydroxytetradecanoyl-CoA) | (S)-3-Hydroxytetradecanoyl-CoA <=> H2O + Trans-Tetradec-2-enoyl-CoA | cytosol | 4.2.1.74 | WP_079002471.1 | -
3-hydroxyacyl-CoA dehydrogenase (3-oxotetradecanoyl-CoA) | (S)-3-Hydroxytetradecanoyl-CoA + Nicotinamide adenine dinucleotide => 3-Oxotetradecanoyl-CoA + H+ + Nicotinamide adenine dinucleotide - reduced | cytosol | 1.1.1.35 | WP_079002471.1 or WP_079003595.1 | -
Acetyl-CoA C-acyltransferase (tetradecanoyl-CoA) (r) | Acetyl-CoA + Tetradecanoyl-CoA (n-C14:0CoA) <=> 3-Oxohexadecanoyl-CoA + Coenzyme A | cytosol | 2.3.1.9 | WP_064293790.1 or WP_079000836.1 or WP_079004057.1 | -
3-hydroxyacyl-CoA dehydrogenase (3-oxohexadecanoyl-CoA) | 3-Oxohexadecanoyl-CoA + H+ + Nicotinamide adenine dinucleotide - reduced <=> (S)-3-Hydroxyhexadecanoyl-CoA + Nicotinamide adenine dinucleotide | cytosol | 1.1.1.35 | WP_079002471.1 or WP_079003325.1 | -
3-hydroxyacyl-CoA dehydrogenase (3-oxohexadecanoyl-CoA) | (S)-3-Hydroxyhexadecanoyl-CoA + Nicotinamide adenine dinucleotide => 3-Oxohexadecanoyl-CoA + H+ + Nicotinamide adenine dinucleotide - reduced | cytosol | 1.1.1.35 | WP_079002471.1 or WP_079003595.1 | -
Acetyl-CoA acyltransferase (hexadecanoyl-CoA), (r) | 3-Oxooctadecanoyl-CoA + Coenzyme A <=> Acetyl-CoA + Palmitoyl-CoA (n-C16:0CoA) | cytosol | - | WP_064293790.1 or WP_079004057.1 | -
Acetyl-CoA carboxylase | Acetyl-CoA + ATP + Bicarbonate => ADP + H+ + Malonyl-CoA + Phosphate | cytosol | 6.4.1.2 | - | -
Malonyl-CoA-ACP transacylase | Acyl carrier protein + Malonyl-CoA <=> Coenzyme A + Malonyl-[acyl-carrier protein] | cytosol | 2.3.1.86 | WP_071260780.1 | -
Beta-ketoacyl-ACP synthase | Acetyl-ACP + H+ + Malonyl-[acyl-carrier protein] => Acyl carrier protein + Acetoacetyl-ACP + CO2 | cytosol | 2.3.1.86 | WP_071260783.1 or (WP_071260783.1 and WP_079000729.1) | -
Acetyl-CoA ACP transacylase | Acyl carrier protein + Acetyl-CoA <=> Acetyl-ACP + Coenzyme A | cytosol | 2.3.1.86 | WP_071260783.1 or WP_079000729.1 | -
Beta-ketoacyl-ACP synthase (2) | Acetyl-CoA + H+ + Malonyl-[acyl-carrier protein] => Acetoacetyl-ACP + CO2 + Coenzyme A | cytosol | 2.3.1.180 | WP_071260783.1 or WP_079000729.1 or (WP_071260783.1 and WP_079000729.1) | -
3-hydroxy-myristoyl-ACP synthesis | Dodecanoyl-ACP (n-C12:0ACP) + 2 H+ + Malonyl-[acyl-carrier protein] + Nicotinamide adenine dinucleotide phosphate - reduced => (R)-3-Hydroxytetradecanoyl-[acyl-carrier protein] + Acyl carrier protein + CO2 + Nicotinamide adenine dinucleotide phosphate | cytosol | - | (WP_064295740.1 and WP_071260783.1 and WP_079000729.1) or (WP_071260783.1 and WP_079000729.1 and WP_079001150.1) | -
Malonyl-ACP decarboxylase | H+ + Malonyl-[acyl-carrier protein] => Acetyl-ACP + CO2 | cytosol | 4.1.1.87 | WP_071260783.1 | -
Acetyl-CoA C-acyltransferase (decanoyl-CoA) (r) | 3-Oxododecanoyl-CoA + Coenzyme A => Acetyl-CoA + Decanoyl-CoA (n-C10:0CoA) | cytosol | 2.3.1.9 | WP_064293790.1 or WP_079000836.1 or WP_079004057.1 | -
3-hydroxyacyl-CoA dehydratase (3-hydroxyoctadecanoyl-CoA) | (S)-3-Hydroxyoctadecanoyl-CoA <=> H2O + Trans-Octadec-2-enoyl-CoA | cytosol | 4.2.1.134 | WP_079002471.1 | -
3-hydroxyacyl-CoA dehydrogenase (3-oxododecanoyl-CoA) | 3-Oxododecanoyl-CoA + H+ + Nicotinamide adenine dinucleotide - reduced <=> (S)-3-Hydroxydodecanoyl-CoA + Nicotinamide adenine dinucleotide | cytosol | 1.1.1.35 | WP_079002471.1 or WP_079003325.1 | -
3-hydroxyacyl-CoA dehydrogenase (3-oxododecanoyl-CoA) | (S)-3-Hydroxydodecanoyl-CoA + Nicotinamide adenine dinucleotide => 3-Oxododecanoyl-CoA + H+ + Nicotinamide adenine dinucleotide - reduced | cytosol | 1.1.1.35 | WP_079002471.1 or WP_079003595.1 | -
3-hydroxyacyl-CoA dehydrogenase (3-oxooctadecanoyl-CoA), peroxisomal | 3-Oxooctadecanoyl-CoA + H+ + Nicotinamide adenine dinucleotide - reduced <=> (S)-3-Hydroxyoctadecanoyl-CoA + Nicotinamide adenine dinucleotide | cytosol | 1.1.1.35 | WP_079002471.1 or WP_079003325.1 | -
3-hydroxyacyl-CoA dehydrogenase (3-oxooctadecanoyl-CoA) | (S)-3-Hydroxyoctadecanoyl-CoA + Nicotinamide adenine dinucleotide => 3-Oxooctadecanoyl-CoA + H+ + Nicotinamide adenine dinucleotide - reduced | cytosol | 1.1.1.35 | WP_079002471.1 | -

Subsystem: Membrane Lipid Metabolism